Organism: Onishia taeanensis. Proteins placed by automatic annotation (unreviewed entries).

Member: phosphatidylglycerol--prolipoprotein diacylglyceryl transferase (EC 2.5.1.145). Genes: lgt (SAMN05216571_101188, A0A1G7N2D1)
  L-cysteinyl-[prolipoprotein] + a 1,2-diacyl-sn-glycero-3-phospho-(1'-sn-glycerol) = an S-1,2-diacyl-sn-glyceryl-L-cysteinyl-[prolipoprotein] + sn-glycerol 1-phosphate + H(+) [RHEA:56712]

Pathway: lipoprotein biosynthesis (diacylglyceryl transfer) (protein modification) in Onishia taeanensis.
